Organism: Flavobacterium caeni. Proteins placed by automatic annotation (unreviewed entries).

Sub-pathway: CMP-3-deoxy-D-manno-octulosonate from 3-deoxy-D-manno-octulosonate and CTP
Step 1 of 1: 3-deoxy-manno-octulosonate cytidylyltransferase (EC 2.7.7.38). Genes: kdsB (SAMN02927903_00656, A0A1G5CVJ8)
  3-deoxy-alpha-D-manno-oct-2-ulosonate + CTP = CMP-3-deoxy-beta-D-manno-octulosonate + diphosphate [RHEA:23448]

Pathway: CMP-3-deoxy-D-manno-octulosonate biosynthesis (nucleotide-sugar biosynthesis) in Flavobacterium caeni.
